Glycine, serine and threonine metabolism in unclassified Prevotella (metagenomic species pangenome msp_1568)
Subsystem of Gut microbiome atlas model msp_1568, a genome-scale metabolic model of unclassified Prevotella (metagenomic species pangenome msp_1568). It holds 20 reactions.
The model file names no subsystems; reactions are grouped by the subsystem or pathway that their identifiers have in BiGG, VMH, KEGG or MetaCyc, so a group may be only a fragment of its pathway.

1. ATP:L-aspartate 4-phosphotransferase (rxn00337), EC 2.7.2.4
   ATP + L-Aspartate + H+ <-> ADP + 4-Phospho-L-aspartate  (cytosol)

2. L-Aspartate-4-semialdehyde:NADP+ oxidoreductase (phosphorylating) (rxn01643), EC 1.2.1.11
   NADP + Phosphate + L-Aspartate4-semialdehyde <-> NADPH + 4-Phospho-L-aspartate  (cytosol)

3. L-O-Phosphoserine phosphohydrolase (rxn00420), EC 3.1.3.3
   H2O + phosphoserine -> Phosphate + L-Serine + H+  (cytosol)

4. L-serine ammonia-lyase (rxn00165), EC 4.2.1.13, 4.3.1.15, 4.3.1.17, 4.3.1.19
   L-Serine -> NH3 + Pyruvate  (cytosol)

5. L-Serine:pyruvate aminotransferase (rxn00422), EC 2.6.1.51
   Pyruvate + L-Serine <-> L-Alanine + Hydroxypyruvate  (cytosol)

6. L-Serine:glyoxylate aminotransferase (rxn00424), EC 2.6.1.45
   Glyoxalate + L-Serine <-> Glycine + Hydroxypyruvate  (cytosol)

7. L-Threonine acetaldehyde-lyase (rxn00541), EC 4.1.2.5
   Glycine + Acetaldehyde -> L-Threonine  (cytosol)

8. 5,10-Methylenetetrahydrofolate:glycine hydroxymethyltransferase (rxn00692), EC 2.1.2.1
   H2O + Glycine + 5-10-Methylenetetrahydrofolate <-> L-Serine + Tetrahydrofolate  (cytosol)

9. L-Serine hydro-lyase (adding indoleglycerol-phosphate) (rxn01964), EC 4.2.1.20
   L-Serine + Indoleglycerol phosphate -> H2O + L-Tryptophan + Glyceraldehyde3-phosphate  (cytosol)

10. CDPdiacylglycerol:L-serine 3-O-phosphatidyltransferase (rxn06044), EC 2.7.8.8
   L-Serine + CDP-diacylglycerol -> CMP + H+ + ps_BS  (cytosol)

11. glycine:lipoylprotein oxidoreductase (decarboxylating and (rxn06377), EC 1.4.4.2
   Glycine + H+ + Lipoylprotein -> CO2 + S-Aminomethyldihydrolipoylprotein  (cytosol)

12. L-Threonine:NAD+ oxidoreductase (rxn01068), EC 1.1.1.103
   NADH + H+ + L-2-Amino-acetoacetate -> NAD + L-Threonine  (cytosol)

13. O-Phospho-L-homoserine phospho-lyase (adding water) (rxn01069), EC 4.2.3.1, 4.2.99.2
   H2O + O-Phospho-L-homoserine -> Phosphate + H+ + L-Threonine  (cytosol)

14. L-Homoserine:NAD+ oxidoreductase (rxn01301), EC 1.1.1.3
   NADH + H+ + L-Aspartate4-semialdehyde -> NAD + L-Homoserine  (cytosol)

15. L-Homoserine:NADP+ oxidoreductase (rxn01302), EC 1.1.1.3
   NADPH + H+ + L-Aspartate4-semialdehyde -> NADP + L-Homoserine  (cytosol)

16. L-Allothreonine acetaldehyde-lyase (rxn04142), EC 4.1.2.5
   L-Allothreonine -> Glycine + Acetaldehyde  (cytosol)

17. 3-Phospho-D-glycerate:NAD+ 2-oxidoreductase (rxn01101), EC 1.1.1.95
   NADH + H+ + 3-Phosphonooxypyruvate -> NAD + 3-Phosphoglycerate  (cytosol)

18. 3-Phosphoserine:2-oxoglutarate aminotransferase (rxn02914), EC 2.6.1.52
   2-Oxoglutarate + phosphoserine <-> L-Glutamate + 3-Phosphonooxypyruvate  (cytosol)

19. L-2,4-diaminobutyrate:2-oxoglutarate 4-aminotransferase (rxn04786), EC 2.6.1.76
   L-Glutamate + L-Aspartate4-semialdehyde <-> 2-Oxoglutarate + L-2,4-Diaminobutyrate  (cytosol)

20. L-2,4-diaminobutanoate carboxy-lyase (rxn07465), EC 4.1.1.86
   H+ + L-2,4-Diaminobutyrate -> CO2 + 1,3-Propanediamine  (cytosol)